Organism: Herminiimonas arsenicoxydans. Proteins placed by automatic annotation (unreviewed entries).

Member: anhydro-N-acetylmuramic acid kinase (EC 2.7.1.170). Genes: anmK (HEAR0246, A4G1T8)
  1,6-anhydro-N-acetyl-beta-muramate + ATP + H2O = N-acetyl-D-muramate 6-phosphate + ADP + H(+) [RHEA:24952]

Pathway: 1,6-anhydro-N-acetylmuramate degradation (amino-sugar metabolism) in Herminiimonas arsenicoxydans.
